Solute transport > carrier-mediated transport > OPT family > iron chelator transporter (YSL)
Marchantia polymorpha, MapMan bin assignment (MapMan store resource 538)

Identifier: 24.2.10.1
Parent bin: Solute transport > carrier-mediated transport > OPT family

Genes assigned to this bin (2):
- mapoly0098s0029
- mapoly0011s0052
